Pathway: Carbon fixation in photosynthetic organisms - Prevotella nigrescens
KEGG pathway pni00710
Organism: Prevotella nigrescens (Prokaryotes > Bacteria > Bacteroidota > Prevotella)
Projected from a reference pathway through KEGG orthologs, so not all of it need apply to this organism.
Only part of this genome's gene assignments is listed here.
Class: Metabolism > Energy metabolism

Reactions:
* 3-Phospho-D-glyceroyl phosphate => D-Glyceraldehyde 3-phosphate. D-Glyceraldehyde 3-phosphate + Orthophosphate + NAD+ <=> 3-Phospho-D-glyceroyl phosphate + NADH + H+ (R01061, EC 1.2.1.12). Catalysed by glyceraldehyde 3-phosphate dehydrogenase (phosphorylating): gap (J5A59_10915).
* D-Glyceraldehyde 3-phosphate + Glycerone phosphate => D-Fructose 1,6-bisphosphate. D-Fructose 1,6-bisphosphate <=> Glycerone phosphate + D-Glyceraldehyde 3-phosphate (R01068, EC 4.1.2.13). Catalysed by fructose-bisphosphate aldolase, class II: J5A59_11660.
* D-Erythrose 4-phosphate + Glycerone phosphate => Sedoheptulose 1,7-bisphosphate. Sedoheptulose 1,7-bisphosphate <=> Glycerone phosphate + D-Erythrose 4-phosphate (R01829, EC 4.1.2.13). Catalysed by fructose-bisphosphate aldolase, class II: J5A59_11660.
* Oxaloacetate => Phosphoenolpyruvate. ATP + Oxaloacetate <=> ADP + Phosphoenolpyruvate + CO2 (R00341, EC 4.1.1.49). Catalysed by phosphoenolpyruvate carboxykinase (ATP): pckA (J5A59_05800).
